Pathway: Acarbose and validamycin biosynthesis - Arthrobacter alpinus A3
KEGG pathway arw00525
Organism: Arthrobacter alpinus A3 (Prokaryotes > Bacteria > Actinomycetota > Arthrobacter)
Derived from the reference map by orthology, which does not show that the pathway is active here.
Class: Metabolism > Biosynthesis of other secondary metabolites

Reactions:
D-Glucose 1-phosphate => dTDP-glucose. dTTP + D-Glucose 1-phosphate <=> Diphosphate + dTDP-glucose (R02328, EC 2.7.7.24). Catalysed by glucose-1-phosphate thymidylyltransferase: MB46_11455.
dTDP-glucose => dTDP-4-oxo-6-deoxy-D-glucose. dTDP-glucose <=> dTDP-4-oxo-6-deoxy-D-glucose + H2O (R06513, EC 4.2.1.46). Catalysed by dTDP-glucose 4,6-dehydratase: MB46_11400.
